MapMan bin: Lipid metabolism > glycerolipid biosynthesis > phosphatidylserine > CDP-diacylglycerol pathway
Species: Physcomitrium patens
Database: MapMan bin assignment (PLAZA 5.0)
Identifier: 5.2.6.2
Parent bin: Lipid metabolism > glycerolipid biosynthesis > phosphatidylserine
Child terms with annotated genes: Lipid metabolism > glycerolipid biosynthesis > phosphatidylserine > CDP-diacylglycerol pathway > CDP-diacylglycerol phosphatidylserine synthase (1)

Lipid metabolism > glycerolipid biosynthesis > phosphatidylserine > CDP-diacylglycerol pathway > CDP-diacylglycerol phosphatidylserine synthase (1):
Pp3c14_1880
